MapMan bin: Amino acid metabolism > biosynthesis > aspartate family > aspartate-derived amino acids > lysine > hydroxy-tetrahydrodihydrodipicolinate reductase
Species: Solanum lycopersicum
Database: MapMan bin assignment (PLAZA 5.0)
Identifier: 4.1.2.2.3.2
Parent bin: Amino acid metabolism > biosynthesis > aspartate family > aspartate-derived amino acids > lysine

Genes assigned to this bin (1):
- LOC101253321 (4-hydroxy-tetrahydrodipicolinate reductase 1, chloroplastic-like)
